A KEGG organism pathway
Organism: Nocardioides aquaticus (Prokaryotes > Bacteria > Actinomycetota > Nocardioides)
The steps and any description are KEGG's general ones. This genome's genes are matched to them by orthology.

Reactions:
Benzoyl phosphate => Benzoate. Benzoyl phosphate + H2O <=> Benzoate + Orthophosphate (R01421, EC 3.6.1.7). Catalysed by acylphosphatase: acyP (ENKNEFLB_00621).
4-Hydroxybenzaldehyde => 4-Hydroxybenzoate. 4-Hydroxybenzaldehyde + NAD+ + H2O <=> 4-Hydroxybenzoate + NADH + H+ (R01293, EC 1.2.1.28). Catalysed by benzaldehyde dehydrogenase (NAD): xylC (ENKNEFLB_04192).
Benzaldehyde => Benzoate. Benzaldehyde + NAD+ + H2O <=> Benzoate + NADH + H+ (R01419, EC 1.2.1.28). Catalysed by benzaldehyde dehydrogenase (NAD): xylC.
Crotonoyl-CoA => (S)-3-Hydroxybutanoyl-CoA. (S)-3-Hydroxybutanoyl-CoA <=> Crotonoyl-CoA + H2O (R03026, EC 4.2.1.17). Catalysed by enoyl-CoA hydratase: echA8_2 (ENKNEFLB_01912).
Thiobenzamide => Thiobenzamide S-oxide. Thiobenzamide + Oxygen + NADPH + H+ <=> Thiobenzamide S-oxide + NADP+ + H2O (R07836, EC 1.14.13.-). Catalysed by monooxygenase: ethA (ENKNEFLB_02240).
Thiobenzamide S-oxide => Thiobenzamide S,S-dioxide. Thiobenzamide S-oxide + NADPH + H+ + Oxygen <=> Thiobenzamide S,S-dioxide + NADP+ + H2O (R07837, EC 1.14.13.-). Catalysed by monooxygenase: ethA.
Benzamide => Benzoate. Benzamide + H2O <=> Benzoate + Ammonia (R05590, EC 3.5.1.4). Catalysed by amidase: nylA_1 (ENKNEFLB_01312), nylA_2 (ENKNEFLB_03788).

Name of this pathway: Aminobenzoate degradation - Nocardioides aquaticus
KEGG pathway naqu00627
Class: Metabolism > Xenobiotics biodegradation and metabolism
